One subsystem of 110505.10 (emmamglass/ProbioticsAndWomensHealth), a genome-scale metabolic model of Mycobacterium heckeshornense: 3 reactions and 3 genes.
The model file names no subsystems; reactions are grouped by the subsystem or pathway that their identifiers have in BiGG, VMH, KEGG or MetaCyc, so a group may be only a fragment of its pathway.
Gene identifiers with a prefix, such as mxe:MYXE_31190, appear to be sequence matches in KEGG and can belong to other species.

reaction | equation | compartment | EC | gene rule | PMID
1D-myo-Inositol 1-phosphate phosphohydrolase | Inositol 1-phosphate + H2O => L-Inositol + Phosphate | cytosol | 3.1.3.25 | mxe:MYXE_31190 or mxe:MYXE_27640 | -
1D-myo-Inositol 4-phosphate phosphohydrolase | Inositol 4-phosphate + H2O => Phosphate + L-Inositol | cytosol | 3.1.3.25 | mxe:MYXE_31190 or mxe:MYXE_27640 | -
D-Chiro-Inositol:Nad+ Oxidoreductase | (+)-chiro-inositol + NAD <=> (2R,3R,4S,5S,6R)-2,3,4,5,6-pentahydroxycyclohexanone + NADH + H+ | cytosol | 1.1.1.18, 1.1.1.369 | labr:CHH27_23785 | -

Subsystem: Inositol phosphate metabolism